A KEGG organism pathway
Organism: Tropheryma whipplei Twist (Prokaryotes > Bacteria > Actinomycetota > Tropheryma)
Projected from a reference pathway through KEGG orthologs, so not all of it need apply to this organism.

## Genes
  ddlA (TWT_505): D-alanine--D-alanine ligase [K01921; EC 6.3.2.4]
  TWT_495: alanine racemase-like protein [K01775; EC 5.1.1.1]
  alr (TWT_496): alanine racemase [K01775; EC 5.1.1.1]
  murF (TWT_223): UDP-N-acetylmuramoylalanyl-D-glutamyl-2,6-diaminopimelate-D-alanyl-D-alanine ligase [K01929; EC 6.3.2.10]
  murX (TWT_224): phospho-N-acetylmuramoyl-pentapeptide-transferase [K01000; EC 2.7.8.13]
  murG (TWT_228): UDP-N-acetylglucosamine--N-acetylmuramyl-(pentapeptide) pyrophosphoryl-undecaprenol N-acetylglucosamine transferase [K02563; EC 2.4.1.227]
  TWT_410: unknown [K18353]

The pathway described above: Vancomycin resistance - Tropheryma whipplei Twist
KEGG pathway twh01502
Class: Human Diseases > Drug resistance: antimicrobial
